Organism: Spirodela polyrhiza
Source: MapMan bin assignment (PLAZA 5.0)

Genes assigned to this bin (1):
- Spipo5G0060500

MapMan bin: Vesicle trafficking > Golgi-ER retrograde trafficking > vesicle tethering > COG tethering complex > component COG2
Identifier: 22.2.3.1.2
Parent bin: Vesicle trafficking > Golgi-ER retrograde trafficking > vesicle tethering > COG tethering complex
